Organism: Prosthecobacter gellanilyticus. Proteins placed by automatic annotation (unreviewed entries).

Sub-pathway: UMP from uracil
Step 1 of 1: uracil phosphoribosyltransferase (EC 2.4.2.9). Genes: upp (BGE01nite_10240, A0A512M4T1)
  UMP + diphosphate = 5-phospho-alpha-D-ribose 1-diphosphate + uracil [RHEA:13017]

Pathway: UMP biosynthesis via salvage pathway (pyrimidine metabolism) in Prosthecobacter gellanilyticus.
